Pathway: Peptidoglycan biosynthesis - Desulfolutivibrio sulfoxidireducens
KEGG pathway dsx00550
Organism: Desulfolutivibrio sulfoxidireducens (Prokaryotes > Bacteria > Thermodesulfobacteriota > Desulfolutivibrio)
The steps and any description are KEGG's general ones. This genome's genes are matched to them by orthology.
Class: Metabolism > Glycan biosynthesis and metabolism

Peptidoglycan is a macromolecule made of long aminosugar strands cross-linked by short peptides. It forms the cell wall in bacteria surrounding the cytoplasmic membrane. The glycan strands are typically comprised of repeating N-acetylglucosamine (GlcNAc) and N-acetylmuramic acid (MurNAc) disaccharides. Each MurNAc is linked to a peptide of three to five amino acid residues. Disaccharide subunits are first assembled on the cytoplasmic side of the bacterial membrane on a polyisoprenoid anchor (lipid I and II). Polymerization of disaccharide subunits by transglycosylases and cross-linking of glycan strands by transpeptidases occur on the other side of the membrane. Bacterial cell wall biosynthesis inhibitors form a major class of antibiotics.

## Reactions
- UDP-N-acetyl-alpha-D-glucosamine => UDP-N-acetyl-3-(1-carboxyvinyl)-D-glucosamine. Phosphoenolpyruvate + UDP-N-acetyl-alpha-D-glucosamine <=> UDP-N-acetyl-3-(1-carboxyvinyl)-D-glucosamine + Orthophosphate (R00660, EC 2.5.1.7). Catalysed by UDP-N-acetylglucosamine 1-carboxyvinyltransferase: murA (GD604_07385).
- UDP-N-acetyl-3-(1-carboxyvinyl)-D-glucosamine => UDP-N-acetylmuramate. UDP-N-acetylmuramate + NAD+ <=> UDP-N-acetyl-3-(1-carboxyvinyl)-D-glucosamine + NADH + H+ (R03191, EC 1.3.1.98). Catalysed by UDP-N-acetylmuramate dehydrogenase: GD604_14105.
- UDP-N-acetylmuramate => UDP-N-acetylmuramoyl-L-alanine. ATP + UDP-N-acetylmuramate + L-Alanine <=> ADP + Orthophosphate + UDP-N-acetylmuramoyl-L-alanine (R03193, EC 6.3.2.8). Catalysed by UDP-N-acetylmuramate--alanine ligase: GD604_14110.
- UDP-N-acetylmuramoyl-L-alanine => UDP-N-acetylmuramoyl-L-alanyl-D-glutamate. ATP + UDP-N-acetylmuramoyl-L-alanine + D-Glutamate <=> ADP + Orthophosphate + UDP-N-acetylmuramoyl-L-alanyl-D-glutamate (R02783, EC 6.3.2.9). Catalysed by UDP-N-acetylmuramoylalanine--D-glutamate ligase: murD (GD604_14125).
- UDP-N-acetylmuramoyl-L-alanyl-gamma-D-glutamyl-L-lysine + D-Alanyl-D-alanine => UDPMurNAc(oyl-L-Ala-D-gamma-Glu-L-Lys-D-Ala-D-Ala). ATP + UDP-N-acetylmuramoyl-L-alanyl-gamma-D-glutamyl-L-lysine + D-Alanyl-D-alanine <=> ADP + Orthophosphate + UDPMurNAc(oyl-L-Ala-D-gamma-Glu-L-Lys-D-Ala-D-Ala) (R04573, EC 6.3.2.10). Catalysed by UDP-N-acetylmuramoyl-tripeptide--D-alanyl-D-alanine ligase: murF (GD604_14135).
- UDPMurNAc(oyl-L-Ala-D-gamma-Glu-L-Lys-D-Ala-D-Ala) + di-trans,poly-cis-Undecaprenyl phosphate => MurAc(oyl-L-Ala-D-gamma-Glu-L-Lys-D-Ala-D-Ala)-diphospho-undecaprenol. UDPMurNAc(oyl-L-Ala-D-gamma-Glu-L-Lys-D-Ala-D-Ala) + di-trans,poly-cis-Undecaprenyl phosphate <=> UMP + MurAc(oyl-L-Ala-D-gamma-Glu-L-Lys-D-Ala-D-Ala)-diphospho-undecaprenol (R05629, EC 2.7.8.13). Catalysed by phospho-N-acetylmuramoyl-pentapeptide-transferase: GD604_14130.
- MurAc(oyl-L-Ala-D-gamma-Glu-L-Lys-D-Ala-D-Ala)-diphospho-undecaprenol => Undecaprenyl-diphospho-N-acetylmuramoyl-(N-acetylglucosamine)-L-alanyl-gamma-D-glutamyl-L-lysyl-D-alanyl-D-alanine. MurAc(oyl-L-Ala-D-gamma-Glu-L-Lys-D-Ala-D-Ala)-diphospho-undecaprenol + UDP-N-acetyl-alpha-D-glucosamine <=> Undecaprenyl-diphospho-N-acetylmuramoyl-(N-acetylglucosamine)-L-alanyl-gamma-D-glutamyl-L-lysyl-D-alanyl-D-alanine + UDP (R05662, EC 2.4.1.227). Catalysed by UDP-N-acetylglucosamine--N-acetylmuramyl-(pentapeptide) pyrophosphoryl-undecaprenol N-acetylglucosamine transferase: murG (GD604_14115).
- UDP-N-acetylmuramoyl-L-alanyl-D-glutamate => UDP-N-acetylmuramoyl-L-alanyl-gamma-D-glutamyl-meso-2,6-diaminopimelate. ATP + UDP-N-acetylmuramoyl-L-alanyl-D-glutamate + meso-2,6-Diaminoheptanedioate <=> ADP + Orthophosphate + UDP-N-acetylmuramoyl-L-alanyl-gamma-D-glutamyl-meso-2,6-diaminopimelate (R02788, EC 6.3.2.13). Catalysed by UDP-N-acetylmuramoyl-L-alanyl-D-glutamate--2,6-diaminopimelate ligase: GD604_14140.
- UDP-N-acetylmuramoyl-L-alanyl-gamma-D-glutamyl-meso-2,6-diaminopimelate + D-Alanyl-D-alanine => UDP-N-acetylmuramoyl-L-alanyl-D-glutamyl-6-carboxy-L-lysyl-D-alanyl-D-alanine. ATP + UDP-N-acetylmuramoyl-L-alanyl-gamma-D-glutamyl-meso-2,6-diaminopimelate + D-Alanyl-D-alanine <=> ADP + Orthophosphate + UDP-N-acetylmuramoyl-L-alanyl-D-glutamyl-6-carboxy-L-lysyl-D-alanyl-D-alanine (R04617, EC 6.3.2.10). Catalysed by UDP-N-acetylmuramoyl-tripeptide--D-alanyl-D-alanine ligase: murF.
- UDP-N-acetylmuramoyl-L-alanyl-D-glutamyl-6-carboxy-L-lysyl-D-alanyl-D-alanine + di-trans,poly-cis-Undecaprenyl phosphate => Undecaprenyl-diphospho-N-acetylmuramoyl-L-alanyl-D-glutamyl-meso-2,6-diaminopimeloyl-D-alanyl-D-alanine. UDP-N-acetylmuramoyl-L-alanyl-D-glutamyl-6-carboxy-L-lysyl-D-alanyl-D-alanine + di-trans,poly-cis-Undecaprenyl phosphate <=> UMP + Undecaprenyl-diphospho-N-acetylmuramoyl-L-alanyl-D-glutamyl-meso-2,6-diaminopimeloyl-D-alanyl-D-alanine (R05630, EC 2.7.8.13). Catalysed by phospho-N-acetylmuramoyl-pentapeptide-transferase: GD604_14130.
- Undecaprenyl-diphospho-N-acetylmuramoyl-L-alanyl-D-glutamyl-meso-2,6-diaminopimeloyl-D-alanyl-D-alanine => Undecaprenyl-diphospho-N-acetylmuramoyl-(N-acetylglucosamine)-L-alanyl-D-glutamyl-meso-2,6-diaminopimeloyl-D-alanyl-D-alanine. Undecaprenyl-diphospho-N-acetylmuramoyl-L-alanyl-D-glutamyl-meso-2,6-diaminopimeloyl-D-alanyl-D-alanine + UDP-N-acetyl-alpha-D-glucosamine <=> Undecaprenyl-diphospho-N-acetylmuramoyl-(N-acetylglucosamine)-L-alanyl-D-glutamyl-meso-2,6-diaminopimeloyl-D-alanyl-D-alanine + UDP (R05032, EC 2.4.1.227). Catalysed by UDP-N-acetylglucosamine--N-acetylmuramyl-(pentapeptide) pyrophosphoryl-undecaprenol N-acetylglucosamine transferase: murG.
- UDP-N-acetyl-3-(1-carboxyvinyl)-D-glucosamine => UDP-N-acetylmuramate. UDP-N-acetylmuramate + NADP+ <=> UDP-N-acetyl-3-(1-carboxyvinyl)-D-glucosamine + NADPH + H+ (R03192, EC 1.3.1.98). Catalysed by UDP-N-acetylmuramate dehydrogenase: GD604_14105.
- D-Alanine <=> D-Alanyl-D-alanine. ATP + 2 D-Alanine <=> ADP + Orthophosphate + D-Alanyl-D-alanine (R01150, EC 6.3.2.4). Catalysed by D-alanine-D-alanine ligase: GD604_12145.
- trans,trans-Farnesyl diphosphate => di-trans,poly-cis-Undecaprenyl diphosphate. trans,trans-Farnesyl diphosphate + 8 Isopentenyl diphosphate <=> di-trans,poly-cis-Undecaprenyl diphosphate + 8 Diphosphate (R06447, EC 2.5.1.31). Catalysed by undecaprenyl diphosphate synthase: uppS (GD604_14030).
- di-trans,poly-cis-Undecaprenyl diphosphate => di-trans,poly-cis-Undecaprenyl phosphate. di-trans,poly-cis-Undecaprenyl diphosphate + H2O <=> di-trans,poly-cis-Undecaprenyl phosphate + Orthophosphate (R05627, EC 3.6.1.27). Catalysed by undecaprenyl-diphosphatase: GD604_09175.

## Other genes on the map
- GD604_13750: PBP1A family penicillin-binding protein [K05366; EC 2.4.99.28, 3.4.16.4]
- pbpC (GD604_12960): penicillin-binding protein 1C [K05367; EC 2.4.99.28]
- ftsW (GD604_14120): putative lipid II flippase FtsW [K03588; EC 2.4.99.28]
- rodA (GD604_02885): rod shape-determining protein RodA [K05837; EC 2.4.99.28]
- mrdA (GD604_02880): penicillin-binding protein 2 [K05515; EC 3.4.16.4]
- GD604_14145: PASTA domain-containing protein [K03587; EC 3.4.16.4]
- GD604_01380: D-alanyl-D-alanine carboxypeptidase [K07258; EC 3.4.16.4]
- GD604_10195: D-alanyl-D-alanine carboxypeptidase [K07258; EC 3.4.16.4]
